Limnobacter_thiooxidans (zimmermann-kogadeeva-group/Practical_Metabolic_modelling): Alternate Carbon, Levulinate Metabolism
Organism: Limnobacter thiooxidans
7 reactions and 4 genes.
The model file names no subsystems; reactions are grouped by the subsystem or pathway that their identifiers have in BiGG, VMH, KEGG or MetaCyc, so a group may be only a fragment of its pathway.

1. Levulinate CoA ligase
   4 Oxopentanoate + ATP + CoA => 4 Oxopentanoyl CoA + AMP + Diphosphate  (cytosol)

2. 4 Oxopentanoyl CoA 4 dehydrogenase (NAD)
   4 Oxopentanoyl CoA + H+ + NADH => 4 Hydroxypentanoyl CoA + NAD+  (cytosol)
   Genes: contig_1_745

3. 4 Hydroxypentanoyl CoA kinase
   4 Hydroxypentanoyl CoA + ATP => 4 Phosphooxypentanoyl CoA + ADP + H+  (cytosol)
   Genes: contig_1_746 and contig_1_747

4. 4 (Phosphooxy pentanoyl CoA mutase
   4 Phosphooxypentanoyl CoA => 3 Pentenoyl CoA + Phosphate  (cytosol)
   Genes: contig_1_744

5. 4 (Phosphooxy pentanoyl CoA mutase
   3 Pentenoyl CoA <=> 2 Pentenoyl CoA  (cytosol)
   Genes: contig_1_744

6. 4 (Phosphooxy pentanoyl CoA mutase
   2 Pentenoyl CoA + H2O => 3-Hydroxypentoyl-CoA  (cytosol)
   Genes: contig_1_744

7. 4 Oxopentanoyl CoA 4 dehydrogenase (NADP)
   4 Oxopentanoyl CoA + H+ + NADPH => 4 Hydroxypentanoyl CoA + NADP+  (cytosol)
   Genes: contig_1_745